Caprolactam degradation - Rhizobium anhuiense bv. trifolii
KEGG pathway raw00930
Organism: Rhizobium anhuiense bv. trifolii (Prokaryotes > Bacteria > Alphaproteobacteria > Rhizobium)
The steps and any description are KEGG's general ones. This genome's genes are matched to them by orthology.
Class: Metabolism > Xenobiotics biodegradation and metabolism

[Reactions]
epsilon-Caprolactone => 6-Hydroxyhexanoic acid. epsilon-Caprolactone + H2O <=> 6-Hydroxyhexanoic acid (R03751, EC 3.1.1.17). Catalysed by gluconolactonase: NE851_06275, NE851_06455, NE851_30440.
5-Carboxy-2-pentenoyl-CoA => (3S)-3-Hydroxyadipyl-CoA. 5-Carboxy-2-pentenoyl-CoA + H2O <=> (3S)-3-Hydroxyadipyl-CoA (R06942, EC 4.2.1.17). Catalysed by enoyl-CoA hydratase: NE851_11825; 3-hydroxyacyl-CoA dehydrogenase / enoyl-CoA hydratase / 3-hydroxybutyryl-CoA epimerase: NE851_12950.
(3S)-3-Hydroxyadipyl-CoA => 3-Oxoadipyl-CoA. (3S)-3-Hydroxyadipyl-CoA + NAD+ <=> 3-Oxoadipyl-CoA + NADH + H+ (R06941, EC 1.1.1.35). Catalysed by 3-hydroxyacyl-CoA dehydrogenase / enoyl-CoA hydratase / 3-hydroxybutyryl-CoA epimerase: NE851_12950.
Cyclohexyl isocyanide => N-Cyclohexylformamide. N-Cyclohexylformamide <=> Cyclohexyl isocyanide + H2O (R05771, EC 4.2.1.103). Catalysed by cyclohexyl-isocyanide hydratase: NE851_12590.
